Pathway: Inositol phosphate metabolism - Petrotoga mobilis
KEGG pathway pmo00562
Organism: Petrotoga mobilis (Prokaryotes > Bacteria > Thermotogota > Petrotoga)
Genes are placed on KEGG's reference pathway by orthology. The organism may not use every step.
Class: Metabolism > Carbohydrate metabolism

## Reactions
* 1D-myo-Inositol 3-phosphate => myo-Inositol. 1D-myo-Inositol 3-phosphate + H2O <=> myo-Inositol + Orthophosphate (R01187, EC 3.1.3.25). Catalysed by myo-inositol-1(or 4)-monophosphatase: Pmob_1798.
* Inositol 1-phosphate => myo-Inositol. Inositol 1-phosphate + H2O <=> myo-Inositol + Orthophosphate (R01185, EC 3.1.3.25). Catalysed by myo-inositol-1(or 4)-monophosphatase: Pmob_1798.
* Glycerone phosphate => D-Glyceraldehyde 3-phosphate. D-Glyceraldehyde 3-phosphate <=> Glycerone phosphate (R01015, EC 5.3.1.1). Catalysed by triosephosphate isomerase (TIM): Pmob_1444.
* myo-Inositol 4-phosphate => myo-Inositol. myo-Inositol 4-phosphate + H2O <=> myo-Inositol + Orthophosphate (R01186, EC 3.1.3.25). Catalysed by myo-inositol-1(or 4)-monophosphatase: Pmob_1798.
